A KEGG organism pathway
Organism: Dactylosporangium vinaceum NRRL B-16297 (Prokaryotes > Bacteria > Actinomycetota > Dactylosporangium)
Genes are placed on KEGG's reference pathway by orthology. The organism may not use every step.

Reactions
2-Oxo-2,3-dihydrofuran-5-acetate => 3-Oxoadipate. 2-Oxo-2,3-dihydrofuran-5-acetate + H2O <=> 3-Oxoadipate (R02991, EC 3.1.1.24). Catalysed by 3-oxoadipate enol-lactonase: Dvina_03400, pcaD (Dvina_36585); 3-oxoadipate enol-lactonase / 4-carboxymuconolactone decarboxylase: pcaC (Dvina_30725).
Cyclohexane-1-carboxylate => trans-4-Hydroxycyclohexanecarboxylate. Cyclohexane-1-carboxylate + 2 Reduced ferredoxin + Oxygen + 2 H+ <=> trans-4-Hydroxycyclohexanecarboxylate + 2 Oxidized ferredoxin + H2O (R13327, EC 1.14.15.40). Catalysed by 3-phenylpropionate/trans-cinnamate dioxygenase ferredoxin reductase component: Dvina_46285.
2-Hydroxymuconate <=> gamma-Oxalocrotonate (R03966, EC 5.3.2.6). Catalysed by 4-oxalocrotonate tautomerase: Dvina_14525, Dvina_25075.
3-Oxoadipyl-CoA => Succinyl-CoA + Acetyl-CoA. Succinyl-CoA + Acetyl-CoA <=> CoA + 3-Oxoadipyl-CoA (R00829, EC 2.3.1.16). Catalysed by acetyl-CoA acyltransferase: Dvina_09355, Dvina_12705, Dvina_12820, Dvina_21450.
3,4-Dihydroxybenzoate => 3-Carboxy-cis,cis-muconate. 3,4-Dihydroxybenzoate + Oxygen <=> 3-Carboxy-cis,cis-muconate (R01631, EC 1.13.11.3). Catalysed by protocatechuate 3,4-dioxygenase, alpha subunit: pcaG (Dvina_33115); protocatechuate 3,4-dioxygenase, beta subunit: pcaH (Dvina_33120).
3-Carboxy-cis,cis-muconate => 2-Carboxy-2,5-dihydro-5-oxofuran-2-acetate. 2-Carboxy-2,5-dihydro-5-oxofuran-2-acetate <=> 3-Carboxy-cis,cis-muconate (R03307, EC 5.5.1.2). Catalysed by 3-carboxy-cis,cis-muconate cycloisomerase: Dvina_10185, Dvina_28965, Dvina_30720.
2-Carboxy-2,5-dihydro-5-oxofuran-2-acetate <=> 2-Oxo-2,3-dihydrofuran-5-acetate. 2-Carboxy-2,5-dihydro-5-oxofuran-2-acetate <=> 2-Oxo-2,3-dihydrofuran-5-acetate + CO2 (R03470, EC 4.1.1.44). Catalysed by 4-carboxymuconolactone decarboxylase: Dvina_17445; 3-oxoadipate enol-lactonase / 4-carboxymuconolactone decarboxylase: pcaC.
4-Hydroxybenzoate <=> 3,4-Dihydroxybenzoate. 4-Hydroxybenzoate + Oxygen + NADPH + H+ <=> 3,4-Dihydroxybenzoate + NADP+ + H2O (R01298, EC 1.14.13.2). Catalysed by p-hydroxybenzoate 3-monooxygenase: Dvina_33125.
3-Hydroxypimeloyl-CoA => 3-Oxopimeloyl-CoA. 3-Hydroxypimeloyl-CoA + NAD+ <=> 3-Oxopimeloyl-CoA + NADH + H+ (R05305, EC 1.1.1.35). Catalysed by 3-hydroxyacyl-CoA dehydrogenase / enoyl-CoA hydratase / 3-hydroxybutyryl-CoA epimerase: Dvina_18445, Dvina_27630.
3-Oxopimeloyl-CoA => Glutaryl-CoA. 3-Oxopimeloyl-CoA + CoA <=> Glutaryl-CoA + Acetyl-CoA (R05586, EC 2.3.1.16). Catalysed by acetyl-CoA acyltransferase: Dvina_09355, Dvina_12705, Dvina_12820, Dvina_21450.
Glutaryl-CoA => Crotonoyl-CoA. Glutaryl-CoA + Electron-transferring flavoprotein <=> Crotonoyl-CoA + Reduced electron-transferring flavoprotein + CO2 (R02488, EC 1.3.8.6). Catalysed by glutaryl-CoA dehydrogenase: Dvina_50575.
Crotonoyl-CoA => (S)-3-Hydroxybutanoyl-CoA. (S)-3-Hydroxybutanoyl-CoA <=> Crotonoyl-CoA + H2O (R03026, EC 4.2.1.17). Catalysed by enoyl-CoA hydratase: Dvina_07720; 3-hydroxyacyl-CoA dehydrogenase / enoyl-CoA hydratase / 3-hydroxybutyryl-CoA epimerase: Dvina_18445, Dvina_27630.
(S)-3-Hydroxybutanoyl-CoA => Acetoacetyl-CoA. (S)-3-Hydroxybutanoyl-CoA + NADP+ <=> Acetoacetyl-CoA + NADPH + H+ (R01976, EC 1.1.1.157). Catalysed by 3-hydroxybutyryl-CoA dehydrogenase: Dvina_05835, Dvina_07475.
Acetoacetyl-CoA => Acetyl-CoA. 2 Acetyl-CoA <=> CoA + Acetoacetyl-CoA (R00238, EC 2.3.1.16, 2.3.1.9). Catalysed by acetyl-CoA C-acetyltransferase: Dvina_07615, Dvina_14570, Dvina_14575, Dvina_21465, Dvina_27635, Dvina_49060, Dvina_52350; acetyl-CoA acyltransferase: Dvina_09355, Dvina_12705, Dvina_12820, Dvina_21450.

Other genes on the map
Dvina_33110: 3-oxoacid CoA-transferase subunit
Dvina_33105: 3-oxoacid CoA-transferase subunit

The pathway described above: Benzoate degradation - Dactylosporangium vinaceum NRRL B-16297
KEGG pathway dvc00362
Class: Metabolism > Xenobiotics biodegradation and metabolism
